Galactose metabolism in Hymenobacter coccineus

Class: Carbohydrate metabolism. Proteins placed by automatic annotation (unreviewed entries).

Member: UDP-glucose--hexose-1-phosphate uridylyltransferase (EC 2.7.7.12). Genes: BEN49_16045 (A0A1G1SR73)
  alpha-D-galactose 1-phosphate + UDP-alpha-D-glucose = alpha-D-glucose 1-phosphate + UDP-alpha-D-galactose [RHEA:13989]
Member: UDP-glucose 4-epimerase (EC 5.1.3.2). Genes: BEN49_01775 (A0A1G1T1V6)
  UDP-alpha-D-glucose = UDP-alpha-D-galactose [RHEA:22168]
